L-alanine degradation via dehydrogenase pathway in Gordonia sputi NBRC 100414

Class: Amino-acid degradation. Proteins placed by automatic annotation (unreviewed entries).

Sub-pathway: NH(3) and pyruvate from L-alanine
Step 1 of 1: alanine dehydrogenase (EC 1.4.1.1). Genes: ald (GOSPT_046_00260, H5TYK2)
  L-alanine + NAD(+) + H2O = pyruvate + NH4(+) + NADH + H(+) [RHEA:18405]
